Ribosome - Nitrosomonas eutropha
KEGG pathway net03010
Organism: Nitrosomonas eutropha (Prokaryotes > Bacteria > Betaproteobacteria > Nitrosomonas)
Genes are placed on KEGG's reference pathway by orthology. The organism may not use every step.
Class: Genetic Information Processing > Translation

Genes
  Neut_R0005: 16S ribosomal RNA [K01977]
  Neut_R0008: 23S ribosomal RNA [K01980]
  Neut_R0009: 5S ribosomal RNA [K01985]
  Neut_1798: LSU ribosomal protein L1P [K02863]
  Neut_1797: LSU ribosomal protein L10P [K02864]
  Neut_1799: LSU ribosomal protein L11P [K02867]
  Neut_0762: LSU ribosomal protein L13P [K02871]
  Neut_0568: LSU ribosomal protein L14P [K02874]
  Neut_0577: LSU ribosomal protein L15P [K02876]
  Neut_0565: LSU ribosomal protein L16P [K02878]
  Neut_0584: LSU ribosomal protein L17P [K02879]
  Neut_0574: LSU ribosomal protein L18P [K02881]
  Neut_0442: LSU ribosomal protein L19P [K02884]
  Neut_0561: LSU ribosomal protein L2P [K02886]
  Neut_2328: LSU ribosomal protein L20P [K02887]
  Neut_0955: LSU ribosomal protein L21P [K02888]
  Neut_0563: LSU ribosomal protein L22P [K02890]
  Neut_0560: LSU ribosomal protein L23P [K02892]
  Neut_0569: LSU ribosomal protein L24P [K02895]
  Neut_1141: LSU ribosomal protein L25P [K02897]
  Neut_0956: LSU ribosomal protein L27P [K02899]
  Neut_0781: LSU ribosomal protein L28P [K02902]
  Neut_0558: LSU ribosomal protein L3P [K02906]
  Neut_0576: LSU ribosomal protein L30P [K02907]
  Neut_0472: LSU ribosomal protein L32P [K02911]
  Neut_0780: LSU ribosomal protein L33P [K02913]
  Neut_2151: LSU ribosomal protein L34P [K02914]
  Neut_2329: LSU ribosomal protein L35P [K02916]
  Neut_0559: LSU ribosomal protein L4P [K02926]
  Neut_0570: LSU ribosomal protein L5P [K02931]
  Neut_0573: LSU ribosomal protein L6P [K02933]
  Neut_1796: LSU ribosomal protein L12P [K02935]
  Neut_2379: LSU ribosomal protein L9P [K02939]
  Neut_0400: SSU ribosomal protein S1P [K02945]
  Neut_0557: SSU ribosomal protein S10P [K02946]
  Neut_0581: SSU ribosomal protein S11P [K02948]
  Neut_0553: SSU ribosomal protein S12P [K02950]
  Neut_0580: SSU ribosomal protein S13P [K02952]
  Neut_0571: SSU ribosomal protein S14P [K02954]
  Neut_2156: SSU ribosomal protein S15P [K02956]
  Neut_0445: SSU ribosomal protein S16P [K02959]
  Neut_0567: SSU ribosomal protein S17P [K02961]
  Neut_2380: SSU ribosomal protein S18P [K02963]
  Neut_0562: SSU ribosomal protein S19P [K02965]
  Neut_2035: SSU ribosomal protein S2P [K02967]
  Neut_1673: SSU ribosomal protein S20P [K02968]
  Neut_0297: SSU ribosomal protein S21P [K02970]
  Neut_0564: SSU ribosomal protein S3P [K02982]
  Neut_0582: SSU ribosomal protein S4P [K02986]
  Neut_0575: SSU ribosomal protein S5P [K02988]
  Neut_2382: SSU ribosomal protein S6P [K02990]
  Neut_0554: SSU ribosomal protein S7P [K02992]
  Neut_0572: SSU ribosomal protein S8P [K02994]
  Neut_0763: SSU ribosomal protein S9P [K02996]
